Organism: Amycolatopsis lurida NRRL 2430. Proteins placed by automatic annotation (unreviewed entries).

Member: phosphogluconate dehydratase (EC 4.2.1.12). Genes: edd (BB31_17255, A0A2P2FT95)
  6-phospho-D-gluconate = 2-dehydro-3-deoxy-6-phospho-D-gluconate + H2O [RHEA:17277]

Pathway: Entner-Doudoroff pathway (carbohydrate metabolism) in Amycolatopsis lurida NRRL 2430.
